# Peptidoglycan biosynthesis - Mucilaginibacter robiniae
KEGG pathway mrob00550
Organism: Mucilaginibacter robiniae (Prokaryotes > Bacteria > Bacteroidota > Mucilaginibacter)
The steps and any description are KEGG's general ones. This genome's genes are matched to them by orthology.
Class: Metabolism > Glycan biosynthesis and metabolism

## Reactions
* UDP-N-acetyl-alpha-D-glucosamine => UDP-N-acetyl-3-(1-carboxyvinyl)-D-glucosamine. Phosphoenolpyruvate + UDP-N-acetyl-alpha-D-glucosamine <=> UDP-N-acetyl-3-(1-carboxyvinyl)-D-glucosamine + Orthophosphate (R00660, EC 2.5.1.7). Catalysed by UDP-N-acetylglucosamine 1-carboxyvinyltransferase: murA (HH214_06740).
* UDP-N-acetyl-3-(1-carboxyvinyl)-D-glucosamine => UDP-N-acetylmuramate. UDP-N-acetylmuramate + NAD+ <=> UDP-N-acetyl-3-(1-carboxyvinyl)-D-glucosamine + NADH + H+ (R03191, EC 1.3.1.98). Catalysed by UDP-N-acetylmuramate dehydrogenase: murB (HH214_06255).
* UDP-N-acetylmuramate => UDP-N-acetylmuramoyl-L-alanine. ATP + UDP-N-acetylmuramate + L-Alanine <=> ADP + Orthophosphate + UDP-N-acetylmuramoyl-L-alanine (R03193, EC 6.3.2.8). Catalysed by UDP-N-acetylmuramate--alanine ligase: HH214_16655.
* UDP-N-acetylmuramoyl-L-alanine => UDP-N-acetylmuramoyl-L-alanyl-D-glutamate. ATP + UDP-N-acetylmuramoyl-L-alanine + D-Glutamate <=> ADP + Orthophosphate + UDP-N-acetylmuramoyl-L-alanyl-D-glutamate (R02783, EC 6.3.2.9). Catalysed by UDP-N-acetylmuramoylalanine--D-glutamate ligase: murD (HH214_16640).
* UDP-N-acetylmuramoyl-L-alanyl-gamma-D-glutamyl-L-lysine + D-Alanyl-D-alanine => UDPMurNAc(oyl-L-Ala-D-gamma-Glu-L-Lys-D-Ala-D-Ala). ATP + UDP-N-acetylmuramoyl-L-alanyl-gamma-D-glutamyl-L-lysine + D-Alanyl-D-alanine <=> ADP + Orthophosphate + UDPMurNAc(oyl-L-Ala-D-gamma-Glu-L-Lys-D-Ala-D-Ala) (R04573, EC 6.3.2.10). Catalysed by Alr-MurF fusion protein: HH214_19645; UDP-N-acetylmuramoyl-tripeptide--D-alanyl-D-alanine ligase: HH214_10825.
* UDPMurNAc(oyl-L-Ala-D-gamma-Glu-L-Lys-D-Ala-D-Ala) + di-trans,poly-cis-Undecaprenyl phosphate => MurAc(oyl-L-Ala-D-gamma-Glu-L-Lys-D-Ala-D-Ala)-diphospho-undecaprenol. UDPMurNAc(oyl-L-Ala-D-gamma-Glu-L-Lys-D-Ala-D-Ala) + di-trans,poly-cis-Undecaprenyl phosphate <=> UMP + MurAc(oyl-L-Ala-D-gamma-Glu-L-Lys-D-Ala-D-Ala)-diphospho-undecaprenol (R05629, EC 2.7.8.13). Catalysed by phospho-N-acetylmuramoyl-pentapeptide-transferase: HH214_16635.
* MurAc(oyl-L-Ala-D-gamma-Glu-L-Lys-D-Ala-D-Ala)-diphospho-undecaprenol => Undecaprenyl-diphospho-N-acetylmuramoyl-(N-acetylglucosamine)-L-alanyl-gamma-D-glutamyl-L-lysyl-D-alanyl-D-alanine. MurAc(oyl-L-Ala-D-gamma-Glu-L-Lys-D-Ala-D-Ala)-diphospho-undecaprenol + UDP-N-acetyl-alpha-D-glucosamine <=> Undecaprenyl-diphospho-N-acetylmuramoyl-(N-acetylglucosamine)-L-alanyl-gamma-D-glutamyl-L-lysyl-D-alanyl-D-alanine + UDP (R05662, EC 2.4.1.227). Catalysed by UDP-N-acetylglucosamine--N-acetylmuramyl-(pentapeptide) pyrophosphoryl-undecaprenol N-acetylglucosamine transferase: murG (HH214_16650).
* UDP-N-acetylmuramoyl-L-alanyl-D-glutamate => UDP-N-acetylmuramoyl-L-alanyl-gamma-D-glutamyl-meso-2,6-diaminopimelate. ATP + UDP-N-acetylmuramoyl-L-alanyl-D-glutamate + meso-2,6-Diaminoheptanedioate <=> ADP + Orthophosphate + UDP-N-acetylmuramoyl-L-alanyl-gamma-D-glutamyl-meso-2,6-diaminopimelate (R02788, EC 6.3.2.13). Catalysed by UDP-N-acetylmuramoyl-L-alanyl-D-glutamate--2,6-diaminopimelate ligase: HH214_16630.
* UDP-N-acetylmuramoyl-L-alanyl-gamma-D-glutamyl-meso-2,6-diaminopimelate + D-Alanyl-D-alanine => UDP-N-acetylmuramoyl-L-alanyl-D-glutamyl-6-carboxy-L-lysyl-D-alanyl-D-alanine. ATP + UDP-N-acetylmuramoyl-L-alanyl-gamma-D-glutamyl-meso-2,6-diaminopimelate + D-Alanyl-D-alanine <=> ADP + Orthophosphate + UDP-N-acetylmuramoyl-L-alanyl-D-glutamyl-6-carboxy-L-lysyl-D-alanyl-D-alanine (R04617, EC 6.3.2.10). Catalysed by Alr-MurF fusion protein: HH214_19645; UDP-N-acetylmuramoyl-tripeptide--D-alanyl-D-alanine ligase: HH214_10825.
* UDP-N-acetylmuramoyl-L-alanyl-D-glutamyl-6-carboxy-L-lysyl-D-alanyl-D-alanine + di-trans,poly-cis-Undecaprenyl phosphate => Undecaprenyl-diphospho-N-acetylmuramoyl-L-alanyl-D-glutamyl-meso-2,6-diaminopimeloyl-D-alanyl-D-alanine. UDP-N-acetylmuramoyl-L-alanyl-D-glutamyl-6-carboxy-L-lysyl-D-alanyl-D-alanine + di-trans,poly-cis-Undecaprenyl phosphate <=> UMP + Undecaprenyl-diphospho-N-acetylmuramoyl-L-alanyl-D-glutamyl-meso-2,6-diaminopimeloyl-D-alanyl-D-alanine (R05630, EC 2.7.8.13). Catalysed by phospho-N-acetylmuramoyl-pentapeptide-transferase: HH214_16635.
* Undecaprenyl-diphospho-N-acetylmuramoyl-L-alanyl-D-glutamyl-meso-2,6-diaminopimeloyl-D-alanyl-D-alanine => Undecaprenyl-diphospho-N-acetylmuramoyl-(N-acetylglucosamine)-L-alanyl-D-glutamyl-meso-2,6-diaminopimeloyl-D-alanyl-D-alanine. Undecaprenyl-diphospho-N-acetylmuramoyl-L-alanyl-D-glutamyl-meso-2,6-diaminopimeloyl-D-alanyl-D-alanine + UDP-N-acetyl-alpha-D-glucosamine <=> Undecaprenyl-diphospho-N-acetylmuramoyl-(N-acetylglucosamine)-L-alanyl-D-glutamyl-meso-2,6-diaminopimeloyl-D-alanyl-D-alanine + UDP (R05032, EC 2.4.1.227). Catalysed by UDP-N-acetylglucosamine--N-acetylmuramyl-(pentapeptide) pyrophosphoryl-undecaprenol N-acetylglucosamine transferase: murG.
* UDP-N-acetyl-3-(1-carboxyvinyl)-D-glucosamine => UDP-N-acetylmuramate. UDP-N-acetylmuramate + NADP+ <=> UDP-N-acetyl-3-(1-carboxyvinyl)-D-glucosamine + NADPH + H+ (R03192, EC 1.3.1.98). Catalysed by UDP-N-acetylmuramate dehydrogenase: murB.
* D-Alanine <=> D-Alanyl-D-alanine. ATP + 2 D-Alanine <=> ADP + Orthophosphate + D-Alanyl-D-alanine (R01150, EC 6.3.2.4). Catalysed by D-alanine-D-alanine ligase: HH214_19055.
* trans,trans-Farnesyl diphosphate => di-trans,poly-cis-Undecaprenyl diphosphate. trans,trans-Farnesyl diphosphate + 8 Isopentenyl diphosphate <=> di-trans,poly-cis-Undecaprenyl diphosphate + 8 Diphosphate (R06447, EC 2.5.1.31). Catalysed by undecaprenyl diphosphate synthase: HH214_01710.
* di-trans,poly-cis-Undecaprenyl diphosphate => di-trans,poly-cis-Undecaprenyl phosphate. di-trans,poly-cis-Undecaprenyl diphosphate + H2O <=> di-trans,poly-cis-Undecaprenyl phosphate + Orthophosphate (R05627, EC 3.6.1.27). Catalysed by undecaprenyl-diphosphatase: HH214_03260.

## Other genes on the map
* mtgA (HH214_14380): monofunctional biosynthetic peptidoglycan transglycosylase [K03814; EC 2.4.99.28]
* HH214_06955: penicillin-binding protein [K05366; EC 2.4.99.28, 3.4.16.4]
* HH214_20820: penicillin-binding protein [K05366; EC 2.4.99.28, 3.4.16.4]
* pbpC (HH214_18840): penicillin-binding protein 1C [K05367; EC 2.4.99.28]
* mrdA (HH214_03055): penicillin-binding protein 2 [K05515; EC 3.4.16.4]
* HH214_16625: transpeptidase family protein [K03587; EC 3.4.16.4]
